MapMan bin: Protein modification > dephosphorylation > aspartate-based protein phosphatase superfamily
Species: Ostreococcus lucimarinus
Database: MapMan bin assignment (Mercator4 X4, Ensembl Plants 39)
Identifier: 18.10.3
Parent bin: Protein modification > dephosphorylation
Child terms with annotated genes: Protein modification > dephosphorylation > aspartate-based protein phosphatase superfamily > FCP phosphatase families (8); Protein modification > dephosphorylation > aspartate-based protein phosphatase superfamily > CIN phosphatase (2)

Protein modification > dephosphorylation > aspartate-based protein phosphatase superfamily > FCP phosphatase families (8):
OSTLU_31186, OSTLU_34411, OSTLU_6029, OSTLU_6261, OSTLU_7101, OSTLU_7767, OSTLU_8327, OSTLU_92682

Protein modification > dephosphorylation > aspartate-based protein phosphatase superfamily > CIN phosphatase (2):
- OSTLU_5787 (hypothetical protein)
- OSTLU_33094 (hypothetical protein)
